Insect hormone biosynthesis in Drosophila willistoni
Subsystem of Path2Models BMID000000141541, a genome-scale metabolic model of Drosophila willistoni. It holds 16 reactions and 13 genes.
The model assigns no subsystems; reactions are grouped by the KEGG pathway of their KEGG reaction, so a group may be only a fragment of its pathway. Arrows are two-way because the pipeline did not curate directions.

1. R08151, EC 2.1.1.-
   S-adenosyl-L-homocysteine + juvenile hormone III <-> S-adenosyl-L-methionine + juvenile hormone III acid  (intracellular)
   Genes: jhamt [Dwil_GK24707]

2. R08152
   H2O + juvenile hormone III acid <-> (10S)-Juvenile hormone III acid diol  (intracellular)
   Genes: Jheh3 [Dwil_GK20691] or Jheh2 [Dwil_GK20692] or Jheh1 [Dwil_GK20693]

3. R08150, EC 3.1.1.59
   H2O + (10S)-Juvenile hormone III diol <-> H(+) + methanol + (10S)-Juvenile hormone III acid diol  (intracellular)
   Genes: Dwil_GK21864

4. juvenile hormone III acylhydrolase, EC 3.1.1.59
   H2O + juvenile hormone III <-> H(+) + methanol + juvenile hormone III acid  (intracellular)
   Genes: Dwil_GK21864

5. R08153
   H2O + juvenile hormone III <-> (10S)-Juvenile hormone III diol  (intracellular)
   Genes: Jheh3 [Dwil_GK20691] or Jheh2 [Dwil_GK20692] or Jheh1 [Dwil_GK20693]

6. R08133
   2,22,25-trideoxyecdysone <-> 3beta,5beta-Ketotriol  (intracellular)
   Genes: phtm [Dwil_GK10191]

7. R08134
   2-deoxyecdysone <-> 3beta,5beta-Ketotriol  (intracellular)
   Genes: dib [Dwil_GK17776]

8. R08139
   3-dehydroecdysone <-> 3-Dehydro-2-deoxyecdysone  (intracellular)
   Genes: sad [Dwil_GK12791]

9. R08138
   3-Dehydro-2-deoxyecdysone <-> 2,22-Dideoxy-3-dehydroecdysone  (intracellular)
   Genes: dib [Dwil_GK17776]

10. R08136
   2,22-Dideoxy-3-dehydroecdysone <-> 14alpha-Hydroxy-5beta-cholest-7-ene-3,6-dione  (intracellular)
   Genes: phtm [Dwil_GK10191]

11. R08132
   cholesta-5,7-dien-3beta-ol <-> 14alpha-Hydroxy-5beta-cholest-7-ene-3,6-dione  (intracellular)
   Genes: LOC6648039 [Dwil_GK19177] or spo [Dwil_GK19280]

12. ecdysone:oxygen 3-oxidoreductase, EC 1.1.3.16
   hydrogen peroxide + 3-dehydroecdysone <-> ecdysone + dioxygen  (intracellular)
   Genes: LOC6641390 [Dwil_GK19737]

13. R08135
   ecdysone <-> 2-deoxyecdysone  (intracellular)
   Genes: sad [Dwil_GK12791]

14. Ecdysone, hydrogen-donor:oxygen oxidoreductase (20-hydroxylating), EC 1.14.99.22
   H2O + 20-hydroxyecdysone + an oxidized electron acceptor <-> ecdysone + AH2 + dioxygen  (intracellular)
   Genes: shd [Dwil_GK10527]

15. R08143, EC 1.14.-.-
   20-hydroxyecdysone <-> 20,26-dihydroxyecdysone  (intracellular)
   Genes: Cyp18a1 [Dwil_GK24949]

16. R08147
   (2-trans-6-trans)-farnesoate <-> (2E,6E)-farnesyl methyl ester  (intracellular)
   Genes: jhamt [Dwil_GK24707]